Chromatin organisation > chromatin structure > DNA bending > architectural protein (HMG-B)
Physcomitrium patens, MapMan bin assignment (MapMan store resource 542)

Identifier: 12.1.3.1
Parent bin: Chromatin organisation > chromatin structure > DNA bending

Genes assigned to this bin (10):
pp3c11_8530v3.1, pp3c25_7380v3.1, pp3c17_7580v3.1, pp3c13_20600v3.1, pp3c1_33100v3.1, pp3c7_20570v3.1, pp3c16_10320v3.1, pp3c16_10290v3.1, pp3c7_23660v3.1, pp3c25_7410v3.1
